Glutathione biosynthesis in Trinickia fusca

Class: Sulfur metabolism. Proteins placed by automatic annotation (unreviewed entries).

Sub-pathway: glutathione from L-cysteine and L-glutamate
Step 1 of 2: glutamate--cysteine ligase (EC 6.3.2.2). Genes: gshA (D7S89_19215, A0A494X587)
  L-cysteine + L-glutamate + ATP = gamma-L-glutamyl-L-cysteine + ADP + phosphate + H(+) [RHEA:13285]
Step 2 of 2: glutathione synthase (EC 6.3.2.3). Genes: gshB (D7S89_10765, A0A494XNX7)
  gamma-L-glutamyl-L-cysteine + glycine + ATP = glutathione + ADP + phosphate + H(+) [RHEA:13557]
